Pathway: Glycerophospholipid metabolism - Mycolicibacterium aichiense
KEGG pathway maic00564
Organism: Mycolicibacterium aichiense (Prokaryotes > Bacteria > Actinomycetota > Mycolicibacterium)
Derived from the reference map by orthology, which does not show that the pathway is active here.
Class: Metabolism > Lipid metabolism

Phosphatidylethanolamine (PE) biosynthesis, PA => PS => PE (module M00093, complete in this genome)
1. Phosphatidate => CDP-diacylglycerol. CTP + Phosphatidate <=> Diphosphate + CDP-diacylglycerol (R01799, EC 2.7.7.41). Catalysed by phosphatidate cytidylyltransferase: cdsA (MAIC_18900).
2. CDP-diacylglycerol => Phosphatidylserine. CDP-diacylglycerol + L-Serine <=> CMP + Phosphatidylserine (R01800, EC 2.7.8.8). Catalysed by CDP-diacylglycerol---serine O-phosphatidyltransferase: MAIC_49600.
3. Phosphatidylserine => Phosphatidylethanolamine. Phosphatidylserine <=> Phosphatidylethanolamine + CO2 (R02055, EC 4.1.1.65). Catalysed by phosphatidylserine decarboxylase: psd (MAIC_49590).

Further reactions
- 1,2-Diacyl-sn-glycerol => Phosphatidate. ATP + 1,2-Diacyl-sn-glycerol <=> ADP + Phosphatidate (R02240, EC 2.7.1.107). Catalysed by diacylglycerol kinase (ATP): MAIC_34300.
- sn-Glycero-3-phosphocholine => sn-Glycerol 3-phosphate + Choline. sn-Glycero-3-phosphocholine + H2O <=> Choline + sn-Glycerol 3-phosphate (R01030, EC 3.1.4.46). Catalysed by glycerophosphoryl diester phosphodiesterase: MAIC_01830.
- sn-Glycerol 3-phosphate <=> Glycerone phosphate. sn-Glycerol 3-phosphate + NAD+ <=> Glycerone phosphate + NADH + H+ (R00842, EC 1.1.1.94). Catalysed by glycerol-3-phosphate dehydrogenase (NAD(P)+): gpsA (MAIC_18070), gpsA2 (MAIC_47860).
- 1-Acyl-sn-glycerol 3-phosphate => Phosphatidate. Phosphatidate + CoA <=> 1-Acyl-sn-glycerol 3-phosphate + Acyl-CoA (R02241, EC 2.3.1.51). Catalysed by 1-acyl-sn-glycerol-3-phosphate acyltransferase: MAIC_33220.
- sn-Glycerol 3-phosphate <=> Glycerone phosphate. sn-Glycerol 3-phosphate + NADP+ <=> Glycerone phosphate + NADPH + H+ (R00844, EC 1.1.1.94). Catalysed by glycerol-3-phosphate dehydrogenase (NAD(P)+): gpsA, gpsA2.
- sn-Glycerol 3-phosphate <=> Glycerone phosphate. sn-Glycerol 3-phosphate + FAD <=> Glycerone phosphate + FADH2 (R00848, EC 1.1.5.3). Catalysed by glycerol-3-phosphate dehydrogenase: MAIC_00220, glpD2 (MAIC_12530), MAIC_19380, glpD1 (MAIC_34270), MAIC_57180.
- sn-Glycerol 3-phosphate => 1-Acyl-sn-glycerol 3-phosphate. sn-Glycerol 3-phosphate + Acyl-CoA <=> 1-Acyl-sn-glycerol 3-phosphate + CoA (R00851, EC 2.3.1.15). Catalysed by glycerol-3-phosphate O-acyltransferase: MAIC_36800.
- sn-Glycero-3-phosphoethanolamine => Ethanolamine + sn-Glycerol 3-phosphate. sn-Glycero-3-phosphoethanolamine + H2O <=> Ethanolamine + sn-Glycerol 3-phosphate (R01470, EC 3.1.4.46). Catalysed by glycerophosphoryl diester phosphodiesterase: MAIC_01830.
- CDP-diacylglycerol => Phosphatidate. CDP-diacylglycerol + H2O <=> CMP + Phosphatidate (R01797, EC 3.6.1.26). Catalysed by CDP-diacylglycerol pyrophosphatase: cdh (MAIC_28150).
- CDP-diacylglycerol => Phosphatidylglycerophosphate. CDP-diacylglycerol + sn-Glycerol 3-phosphate <=> CMP + Phosphatidylglycerophosphate (R01801, EC 2.7.8.5). Catalysed by CDP-diacylglycerol---glycerol-3-phosphate 3-phosphatidyltransferase: pgsA (MAIC_20240).
- CDP-diacylglycerol + Phosphatidylglycerol => Cardiolipin. Phosphatidylglycerol + CDP-diacylglycerol <=> Cardiolipin + CMP (R02030, EC 2.7.8.41). Catalysed by cardiolipin synthase (CMP-forming): MAIC_29720.

Modules complete in this genome
- Phosphatidylethanolamine (PE) biosynthesis, PA => PS => PE (M00093)
